A KEGG organism pathway
Organism: Roseomonas fluvialis (Prokaryotes > Bacteria > Alphaproteobacteria > Roseomonas)
The steps and any description are KEGG's general ones. This genome's genes are matched to them by orthology.
Only part of this genome's gene assignments is listed here.

## Reactions
- 3-[(3aS,4S,5R,7aS)-5-Hydroxy-7a-methyl-1-oxooctahydro-1H-inden-4-yl]-3-oxopropanoyl-CoA => Acetyl-CoA + (3aS,4S,5R,7aS)-5-Hydroxy-7a-methyl-1-oxooctahydro-1H-indene-4-carboxyl-CoA. 3-[(3aS,4S,5R,7aS)-5-Hydroxy-7a-methyl-1-oxooctahydro-1H-inden-4-yl]-3-oxopropanoyl-CoA + CoA <=> (3aS,4S,5R,7aS)-5-Hydroxy-7a-methyl-1-oxooctahydro-1H-indene-4-carboxyl-CoA + Acetyl-CoA (R13479, EC 2.3.1.16). Catalysed by acetyl-CoA acyltransferase: Rmf_00130.
- 9-Carboxy-6-methyl-3,7-dioxononanoyl-CoA => Acetyl-CoA + 7-Carboxy-4-methyl-5-oxoheptanoyl-CoA. 9-Carboxy-6-methyl-3,7-dioxononanoyl-CoA + CoA <=> 7-Carboxy-4-methyl-5-oxoheptanoyl-CoA + Acetyl-CoA (R13483, EC 2.3.1.16). Catalysed by acetyl-CoA acyltransferase: Rmf_00130.
- (25R)-3-Oxocholest-4-en-26-oyl-CoA <=> (25S)-3-Oxocholest-4-en-26-oyl-CoA (R13462, EC 5.1.99.4). Catalysed by alpha-methylacyl-CoA racemase: mcr (Rmf_17180).
- 3,24-Dioxocholest-4-en-26-oyl-CoA => Propanoyl-CoA + 3-Oxochol-4-en-24-oyl-CoA. 3,24-Dioxocholest-4-en-26-oyl-CoA + CoA <=> 3-Oxochol-4-en-24-oyl-CoA + Propanoyl-CoA (R13467, EC 2.3.1.16). Catalysed by acetyl-CoA acyltransferase: Rmf_00130.
- 3,22-Dioxochol-4-en-24-oyl-CoA => Acetyl-CoA + 3-Oxopregnene-20-carboxyl-CoA. 3,22-Dioxochol-4-en-24-oyl-CoA + CoA <=> 3-Oxopregnene-20-carboxyl-CoA + Acetyl-CoA (R13471, EC 2.3.1.16). Catalysed by acetyl-CoA acyltransferase: Rmf_00130.

The pathway described above: Steroid degradation - Roseomonas fluvialis
KEGG pathway rfl00984
Class: Metabolism > Xenobiotics biodegradation and metabolism
